Organism: Escherichia fergusonii ATCC 35469. Proteins placed by automatic annotation (unreviewed entries).

Sub-pathway: L-glutamate from L-proline
Step 2 of 2: L-glutamate gamma-semialdehyde dehydrogenase (EC 1.2.1.88); proline dehydrogenase (EC 1.5.5.2). Genes: putA (EFER_1913, B7LTB8)
  L-glutamate 5-semialdehyde + NAD(+) + H2O = L-glutamate + NADH + 2 H(+) [RHEA:30235]
  L-proline + a quinone = (S)-1-pyrroline-5-carboxylate + a quinol + H(+) [RHEA:23784]

Pathway: L-proline degradation into L-glutamate (amino-acid degradation) in Escherichia fergusonii ATCC 35469.
